CFHR1: predicted functional interactions
Reactome functional interaction network. Organism: Homo sapiens.

- CFHR1 has a predicted functional interaction (classifier score) with C1QB (0.91), C1S (0.91), CFB (0.92), CFH (0.95), CFHR2 (0.93), CFHR5 (0.97), CFI (0.89), MASP1 (0.89).